Organism: Chlamydomonas reinhardtii
Source: ChlamyCyc 9.0 (computationally predicted pathway/genome database)

Reactions in order:
1. oxygen + α-linolenate => 13(S)-HPOTE (EC 1.13.11.12)
   no enzyme is linked to this step in the database
2. 13(S)-HPOTE => H2O + (9Z,13S,15Z)-12,13-epoxyoctadeca-9,11,15-trienoate (EC 4.2.1.92)
   no enzyme is linked to this step in the database
3. (9Z,13S,15Z)-12,13-epoxyoctadeca-9,11,15-trienoate => dinor-12-oxo-phytodienoate (EC 5.3.99.6)
   enzyme: allene oxide cyclase, encoded by Cre01.g045200; evidence: computational
4. H+ + NADPH + dinor-12-oxo-phytodienoate => NADP+ + 8-[(1R,2R)-3-oxo-2-{(Z)-pent-2-enyl}cyclopentyl]octanoate (EC 1.3.1.42)
   enzyme: 12-oxophytodienoate reductase, encoded by Cre03.g210513, Cre03.g209393, Cre17.g727300; evidence: computational
5. 8-[(1R,2R)-3-oxo-2-{(Z)-pent-2-enyl}cyclopentyl]octanoate + coenzyme A + ATP => 3-oxo-2-(cis-2'-pentenyl)-cyclopentane-1-octanoyl-CoA + AMP + diphosphate (EC 6.2.1)
   no enzyme is linked to this step in the database
6. 3-oxo-2-(cis-2'-pentenyl)-cyclopentane-1-octanoyl-CoA + oxygen => 3-oxo-2-(cis-2'-pentenyl)-cyclopentane-1-(E-octa-2-enoyl)-CoA + hydrogen peroxide (EC 1.3.3.6)
   enzyme: fatty-acyl coenzyme A oxidase, encoded by Cre16.g689050; evidence: computational
7. 3-oxo-2-(cis-2'-pentenyl)-cyclopentane-1-(E-octa-2-enoyl)-CoA + H2O => 3-oxo-2-(cis-2'-pentenyl)-cyclopentane-1-(3R-hydroxyoctanoyl)-CoA (EC 4.2.1.17)
   no enzyme is linked to this step in the database
8. NAD+ + 3-oxo-2-(cis-2'-pentenyl)-cyclopentane-1-(3R-hydroxyoctanoyl)-CoA => NADH + H+ + 3-oxo-2-(cis-2'-pentenyl)-cyclopentane-1-(3-oxooctanoyl)-CoA (EC 1.1.1.35)
   no enzyme is linked to this step in the database
9. 3-oxo-2-(cis-2'-pentenyl)-cyclopentane-1-(3-oxooctanoyl)-CoA + coenzyme A => 3-oxo-2-(cis-2'-pentenyl)-cyclopentane-1-hexanoyl-CoA + acetyl-CoA (EC 2.3.1.16)
   no enzyme is linked to this step in the database
10. 3-oxo-2-(cis-2'-pentenyl)-cyclopentane-1-hexanoyl-CoA + oxygen => 3-oxo-2-(cis-2'-pentenyl)-cyclopentane-1-(E-hexa-2-enoyl)-CoA + hydrogen peroxide (EC 1.3.3.6)
   enzyme: fatty-acyl coenzyme A oxidase, encoded by Cre16.g689050; evidence: computational
11. 3-oxo-2-(cis-2'-pentenyl)-cyclopentane-1-(E-hexa-2-enoyl)-CoA + H2O => 3-oxo-2-(cis-2'-pentenyl)-cyclopentane-1-(3R-hydroxyhexanoyl)-CoA (EC 4.2.1.17)
   no enzyme is linked to this step in the database
12. NAD+ + 3-oxo-2-(cis-2'-pentenyl)-cyclopentane-1-(3R-hydroxyhexanoyl)-CoA => NADH + H+ + 3-oxo-2-(cis-2'-pentenyl)-cyclopentane-1-(3-oxohexanoyl)-CoA (EC 1.1.1.35)
   no enzyme is linked to this step in the database
13. 3-oxo-2-(cis-2'-pentenyl)-cyclopentane-1-(3-oxohexanoyl)-CoA + coenzyme A => 3-oxo-2-(cis-2'-pentenyl)-cyclopentane-1-butanoyl-CoA + acetyl-CoA (EC 2.3.1.16)
   no enzyme is linked to this step in the database
14. 3-oxo-2-(cis-2'-pentenyl)-cyclopentane-1-butanoyl-CoA + oxygen => 3-oxo-2-(cis-2'-pentenyl)-cyclopentane-1-(E-buta-2-enoyl)-CoA + hydrogen peroxide (EC 1.3.3.6)
   no enzyme is linked to this step in the database
15. 3-oxo-2-(cis-2'-pentenyl)-cyclopentane-1-(E-buta-2-enoyl)-CoA + H2O => 3-oxo-2-(cis-2'-pentenyl)-cyclopentane-1-(3R-hydroxybutanoyl)-CoA (EC 4.2.1.17)
   no enzyme is linked to this step in the database
16. NAD+ + 3-oxo-2-(cis-2'-pentenyl)-cyclopentane-1-(3R-hydroxybutanoyl)-CoA => NADH + H+ + 3-oxo-2-(cis-2'-pentenyl)-cyclopentane-1-(3-oxobutanoyl)-CoA (EC 1.1.1.35)
   no enzyme is linked to this step in the database
17. 3-oxo-2-(cis-2'-pentenyl)-cyclopentane-1-(3-oxobutanoyl)-CoA + coenzyme A => (+)-7-epi-jasmonoyl-CoA + acetyl-CoA (EC 2.3.1.16)
   no enzyme is linked to this step in the database
18. (+)-7-epi-jasmonoyl-CoA + H2O => H+ + (+)-7-epi-jasmonate + coenzyme A (EC 3.1.2.20)
   no enzyme is linked to this step in the database
19. (+)-7-epi-jasmonate <=> (-)-jasmonate (spontaneous)

Genes (5): Cre01.g045200, Cre03.g210513, Cre03.g209393, Cre17.g727300, Cre16.g689050

This is the pathway jasmonic acid biosynthesis

Identifier: PWY-735
Synonyms: jasmonate biosynthesis
Pathway class: Jasmonate Biosynthesis; Fatty Acid Derivative Biosynthesis
Evidence: computational

Summary:
Supporting evidence for this pathway in Chlamydomonas reinhardtii: This pathway is on the list of Common Viridiplantae Pathways (CVP) generated for the COMET project, which includes pathways that are thought to be present in all or most Viridiplantae species including algae. All UPP pathways are automatically imported into databases regardless of Pathologic predictions.

Summary from MetaCyc:

General Background

The jasmonates are a group of important phytohormones, structurally similar to animal prostaglandins and ubiquitous in the plant kingdom. Many forms exist, based on the structure of Jasmonate (jasmonic acid, JA). The jasmonates act as regulatory molecules in many developmental processes that include fertility, sex determination, root elongation and fruit ripening. They are also potent signals activating plant defenses against pathogens, herbivory, wounding and abiotic stress.

The jasmonate regulation system includes the COI1 receptor protein and several JAZ (JAsmonate ZIM domain) repressors, which, in the absence of jasmonate, are bound to the MYC2 transcription factors, preventing transcription. In the presence of active jasmonate molecules, COI1 interacts with the JAZ repressors, causing their ubiquitylation. The ubiquitylated repressors are targeted for proteasome degradation, releasing the MYC2 transcription factors and activating transcription [PMID 19716757].

Only two of the four stereoisomers of jasmonate occur naturally: (+)-7-epi-jasmonate and (-)-jasmonate [PMID 8074303, 19349968]. These two forms are present in equilibrium within cells and can interconvert spontaneously through epimerization [PMID 8074303, 19349968]. The exact ratio of these stereoisomers within a cell has not been conclusively determined, and it may vary based on species, cell type, and physiological state. But, in the systems tested so far, (-)-jasmonate is found at higher levels than (+)-7-epi-jasmonate [PMID 19349968]. The biological activity of these stereoisomers can be quite different [PMID 8074303]. In addition, enzymes involved in JA metabolism may have different preferences for the different stereoisomers [PMID 17291501].

About This Pathway

Jasmonate biosynthesis starts with the conversion of α-linolenate to dinor-12-oxo-phytodienoate (OPDA) in the chloroplast, by sequential actions of EC 1.13.11.12 (LOX), EC 4.2.1.92 (AOS) and EC 5.3.99.6 (AOC). Once formed, OPDA needs to be transported from the chloroplast into the peroxisome, where it is reduced by EC 1.3.1.42 to give rise to 8-[(1R,2R)-3-oxo-2-{(Z)-pent-2-enyl}cyclopentyl]octanoate (OPC8). OPC8 is attached to coenzyme A and undergoes three cycles of β oxidation, resulting in shortening of the octanoate side chain by six carbons. The steps of β oxidation are catalyzed by three core enzymes acyl-CoA oxidase (AT4G16760), multifunctional protein containing 2-trans-enoyl-CoA hydratase and 3-hydroxyacyl-CoA dehydrogenase activities (AT4G29010), and 3-ketoacyl-CoA thiolase (AT2G33150). At the end of β oxidation, (+)-7-epi-jasmonoyl-CoA is hydrolyzed to form free (+)-7-epi-jasmonate, which spontaneously epimerizes to form (-)-jasmonate.
